MapMan bin: Secondary metabolism > terpenoids > carotenoid biosynthesis > carotenes > carotenoid isomerase (CrtISO)
Species: Chenopodium quinoa
Database: MapMan bin assignment (MapMan store resource 546)
Identifier: 9.1.6.1.7
Parent bin: Secondary metabolism > terpenoids > carotenoid biosynthesis > carotenes

Genes assigned to this bin (2):
- aur62036324-ra
- aur62038430-ra
